1,4-dihydroxy-2-naphthoate biosynthesis in Archaeoglobus fulgidus DSM 4304

Class: Quinol/quinone metabolism. Proteins placed by automatic annotation (unreviewed entries).

Sub-pathway: 1,4-dihydroxy-2-naphthoate from chorismate
Step 6 of 7: 1,4-dihydroxy-2-naphthoyl-CoA synthase (EC 4.1.3.36). Genes: menB (AF_1191, O29076)
  2-succinylbenzoyl-CoA + H(+) = 1,4-dihydroxy-2-naphthoyl-CoA + H2O [RHEA:26562]
